A KEGG organism pathway
Organism: Ehrlichia chaffeensis Liberty (Prokaryotes > Bacteria > Alphaproteobacteria > Ehrlichia)
Derived from the reference map by orthology, which does not show that the pathway is active here.

Reactions:
  L-Tyrosine => L-Tyrosyl-tRNA(Tyr). ATP + L-Tyrosine + tRNA(Tyr) <=> AMP + Diphosphate + L-Tyrosyl-tRNA(Tyr) (R02918, EC 6.1.1.1). Catalysed by tyrosyl-tRNA synthetase: tyrS (ECHLIB_0995).
  L-Alanine => L-Alanyl-tRNA. ATP + L-Alanine + tRNA(Ala) <=> AMP + Diphosphate + L-Alanyl-tRNA (R03038, EC 6.1.1.7). Catalysed by alanyl-tRNA synthetase: alaS (ECHLIB_0177).
  L-Arginine => L-Arginyl-tRNA(Arg). ATP + L-Arginine + tRNA(Arg) <=> AMP + Diphosphate + L-Arginyl-tRNA(Arg) (R03646, EC 6.1.1.19). Catalysed by arginyl-tRNA synthetase: argS (ECHLIB_0589).
  L-Asparaginyl-tRNA(Asn) => L-Aspartyl-tRNA(Asn). L-Asparaginyl-tRNA(Asn) + L-Glutamate + Orthophosphate + ADP <=> L-Aspartyl-tRNA(Asn) + L-Glutamine + ATP + H2O (R04212, EC 6.3.5.6). Catalysed by aspartyl-tRNA(Asn)/glutamyl-tRNA(Gln) amidotransferase subunit A: gatA (ECHLIB_0430); aspartyl-tRNA(Asn)/glutamyl-tRNA(Gln) amidotransferase subunit B: gatB (ECHLIB_0326); aspartyl-tRNA(Asn)/glutamyl-tRNA(Gln) amidotransferase subunit C: gatC (ECHLIB_0137).
  L-Cysteine => L-Cysteinyl-tRNA(Cys). ATP + L-Cysteine + tRNA(Cys) <=> AMP + Diphosphate + L-Cysteinyl-tRNA(Cys) (R03650, EC 6.1.1.16). Catalysed by cysteinyl-tRNA synthetase: cysS (ECHLIB_0370).
  Glutaminyl-tRNA => L-Glutamyl-tRNA(Gln). Glutaminyl-tRNA + L-Glutamate + Orthophosphate + ADP <=> L-Glutamyl-tRNA(Gln) + L-Glutamine + ATP + H2O (R03905, EC 6.3.5.7). Catalysed by aspartyl-tRNA(Asn)/glutamyl-tRNA(Gln) amidotransferase subunit A: gatA; aspartyl-tRNA(Asn)/glutamyl-tRNA(Gln) amidotransferase subunit B: gatB; aspartyl-tRNA(Asn)/glutamyl-tRNA(Gln) amidotransferase subunit C: gatC.
  Glycine => Glycyl-tRNA(Gly). ATP + Glycine + tRNA(Gly) <=> AMP + Diphosphate + Glycyl-tRNA(Gly) (R03654, EC 6.1.1.14). Catalysed by glycyl-tRNA synthetase alpha chain: glyQ (ECHLIB_0008); glycyl-tRNA synthetase beta chain: glyS (ECHLIB_0007).
  L-Histidine => L-Histidyl-tRNA(His). ATP + L-Histidine + tRNA(His) <=> AMP + Diphosphate + L-Histidyl-tRNA(His) (R03655, EC 6.1.1.21). Catalysed by histidyl-tRNA synthetase: hisS (ECHLIB_0820).
  L-Isoleucine => L-Isoleucyl-tRNA(Ile). ATP + L-Isoleucine + tRNA(Ile) <=> AMP + Diphosphate + L-Isoleucyl-tRNA(Ile) (R03656, EC 6.1.1.5). Catalysed by isoleucyl-tRNA synthetase: ileS (ECHLIB_0588).
  L-Leucine => L-Leucyl-tRNA. ATP + L-Leucine + tRNA(Leu) <=> AMP + Diphosphate + L-Leucyl-tRNA (R03657, EC 6.1.1.4). Catalysed by leucyl-tRNA synthetase: leuS (ECHLIB_0344).
  L-Lysine => L-Lysyl-tRNA. ATP + L-Lysine + tRNA(Lys) <=> AMP + Diphosphate + L-Lysyl-tRNA (R03658, EC 6.1.1.6). Catalysed by lysyl-tRNA synthetase, class I: lysS (ECHLIB_0508).
  L-Methionine => L-Methionyl-tRNA. ATP + L-Methionine + tRNA(Met) <=> AMP + Diphosphate + L-Methionyl-tRNA (R03659, EC 6.1.1.10). Catalysed by methionyl-tRNA synthetase: metG (ECHLIB_0161).
  L-Methionyl-tRNA + 10-Formyltetrahydrofolate <=> Tetrahydrofolate + N-Formylmethionyl-tRNA (R03940, EC 2.1.2.9). Catalysed by methionyl-tRNA formyltransferase: fmt (ECHLIB_0249).
  L-Phenylalanine => L-Phenylalanyl-tRNA(Phe). ATP + L-Phenylalanine + tRNA(Phe) <=> AMP + Diphosphate + L-Phenylalanyl-tRNA(Phe) (R03660, EC 6.1.1.20). Catalysed by phenylalanyl-tRNA synthetase alpha chain: pheS (ECHLIB_0900); phenylalanyl-tRNA synthetase beta chain: pheT (ECHLIB_0688).
  L-Proline => L-Prolyl-tRNA(Pro). ATP + L-Proline + tRNA(Pro) <=> AMP + Diphosphate + L-Prolyl-tRNA(Pro) (R03661, EC 6.1.1.15). Catalysed by prolyl-tRNA synthetase: proS (ECHLIB_0394).
  L-Serine => L-Seryl-tRNA(Ser). ATP + L-Serine + tRNA(Ser) <=> AMP + Diphosphate + L-Seryl-tRNA(Ser) (R03662, EC 6.1.1.11). Catalysed by seryl-tRNA synthetase: ECHLIB_0546.
  L-Threonine => L-Threonyl-tRNA(Thr). ATP + L-Threonine + tRNA(Thr) <=> AMP + Diphosphate + L-Threonyl-tRNA(Thr) (R03663, EC 6.1.1.3). Catalysed by threonyl-tRNA synthetase: thrS (ECHLIB_0026).
  L-Tryptophan => L-Tryptophanyl-tRNA(Trp). ATP + L-Tryptophan + tRNA(Trp) <=> AMP + Diphosphate + L-Tryptophanyl-tRNA(Trp) (R03664, EC 6.1.1.2). Catalysed by tryptophanyl-tRNA synthetase: trpS (ECHLIB_0926).
  L-Valine => L-Valyl-tRNA(Val). ATP + L-Valine + tRNA(Val) <=> AMP + Diphosphate + L-Valyl-tRNA(Val) (R03665, EC 6.1.1.9). Catalysed by valyl-tRNA synthetase: valS (ECHLIB_0958).
  L-Aspartate => L-Aspartyl-tRNA(Asp). tRNA(Asp) + L-Aspartate + ATP <=> L-Aspartyl-tRNA(Asp) + Diphosphate + AMP (R05577, EC 6.1.1.12). Catalysed by aspartyl-tRNA synthetase: aspS (ECHLIB_0778).
  L-Glutamate => L-Glutamyl-tRNA(Glu). tRNA(Glu) + L-Glutamate + ATP <=> L-Glutamyl-tRNA(Glu) + Diphosphate + AMP (R05578, EC 6.1.1.17). Catalysed by glutamyl-tRNA synthetase: ECHLIB_0529, ECHLIB_0889.
  L-Serine => L-Seryl-tRNA(Sec). ATP + L-Serine + tRNA(Sec) <=> AMP + Diphosphate + L-Seryl-tRNA(Sec) (R08218, EC 6.1.1.11). Catalysed by seryl-tRNA synthetase: ECHLIB_0546.

Other genes on the map:
  ECHLIB_0908: tRNA-Ala [K14218]
  ECHLIB_0013: tRNA-Arg [K14219]
  ECHLIB_0208: tRNA-Arg [K14219]
  ECHLIB_0403: tRNA-Arg [K14219]
  ECHLIB_0634: tRNA-Arg [K14219]
  ECHLIB_0392: tRNA-Asn [K14220]
  ECHLIB_0327: tRNA-Asp [K14221]
  ECHLIB_0990: tRNA-Cys [K14222]
  ECHLIB_0010: tRNA-Gln [K14223]
  ECHLIB_0668: tRNA-Glu [K14224]
  ECHLIB_0291: tRNA-Gly [K14225]
  ECHLIB_0716: tRNA-Gly [K14225]
  ECHLIB_0888: tRNA-His [K14226]
  ECHLIB_0579: tRNA-Ile [K14227]
  ECHLIB_0556: tRNA-Leu [K14228]
  ECHLIB_0235: tRNA-Leu [K14228]
  ECHLIB_0243: tRNA-Leu [K14228]
  ECHLIB_0941: tRNA-Leu [K14228]
  ECHLIB_1031: tRNA-Leu [K14228]
  ECHLIB_0242: tRNA-Lys [K14229]
  ECHLIB_0996: tRNA-Lys [K14229]
  ECHLIB_0248: tRNA-Met [K14230]
  ECHLIB_0388: tRNA-Met [K14230]
  ECHLIB_0451: tRNA-Met [K14230]
  ECHLIB_0462: tRNA-Met [K14230]
  ECHLIB_0396: tRNA-Phe [K14231]
  ECHLIB_0592: tRNA-Pro [K14232]
  ECHLIB_0929: tRNA-Pro [K14232]
  ECHLIB_0083: tRNA-Ser [K14233]
  ECHLIB_0928: tRNA-Ser [K14233]
  ECHLIB_0477: tRNA-Ser [K14233]
  ECHLIB_0487: tRNA-Thr [K14234]
  ECHLIB_0530: tRNA-Thr [K14234]
  ECHLIB_0198: tRNA-Trp [K14235]
  ECHLIB_0717: tRNA-Tyr [K14236]
  ECHLIB_1014: tRNA-Val [K14237]
  ECHLIB_0788: tRNA-Val [K14237]

This pathway is Aminoacyl-tRNA biosynthesis - Ehrlichia chaffeensis Liberty.
KEGG pathway echl00970
Class: Genetic Information Processing > Translation
